D-alanine biosynthesis in Desulfatibacillum aliphaticivorans

Class: Amino-acid biosynthesis. Proteins placed by automatic annotation (unreviewed entries).

Sub-pathway: D-alanine from L-alanine
Step 1 of 1: alanine racemase (EC 5.1.1.1). Genes: Dalk_2210 (B8FF86)
  L-alanine = D-alanine [RHEA:20249]
